EMBL GEMs Devosia epidermidihirudinis E84: Nucleotide Salvage Pathway
Organism: Devosia epidermidihirudinis E84
105 reactions and 70 genes.
The model file names no subsystems; reactions are grouped by the subsystem or pathway that their identifiers have in BiGG, VMH, KEGG or MetaCyc, so a group may be only a fragment of its pathway.

1. 2',3'-cyclic-nucleotide phosphodiesterase (UMP) (periplasm) (23PDE2pp), EC 3.1.4.16
   2',3'-Cyclic UMP + H2O -> 3'-UMP + H+  (periplasm)
   Genes: WP_046137455.1

2. 3'-nucleotidase (UMP) (periplasm) (3NTD2pp), EC 3.1.3.6
   3'-UMP + H2O -> Phosphate + Uridine  (periplasm)
   Genes: WP_046137455.1

3. 2',3'-cyclic-nucleotide phosphodiesterase (CMP) (periplasm) (23PDE4pp), EC 3.1.4.16
   2',3'-Cyclic CMP + H2O -> 3'-cmp + H+  (periplasm)
   Genes: WP_046137455.1

4. 3'-nucleotidase (CMP) (periplasm) (3NTD4pp), EC 3.1.3.6
   3'-cmp + H2O -> Cytidine + Phosphate  (periplasm)
   Genes: WP_046137455.1

5. 2',3'-cyclic-nucleotide phosphodiesterase (AMP) (periplasm) (23PDE7pp), EC 3.1.4.16
   2',3'-Cyclic AMP + H2O -> 3'-AMP + H+  (periplasm)
   Genes: WP_046137455.1

6. 3'-nucleotidase (AMP) (periplasm) (3NTD7pp), EC 3.1.3.6
   3'-AMP + H2O -> Adenosine + Phosphate  (periplasm)
   Genes: WP_046137455.1

7. 2',3'-cyclic-nucleotide phosphodiesterase (GMP) (periplasm) (23PDE9pp), EC 3.1.4.16
   2',3'-Cyclic GMP + H2O -> 3'-GMP + H+  (periplasm)
   Genes: WP_046137455.1

8. 3'-nucleotidase (GMP) (periplasm) (3NTD9pp), EC 3.1.3.6
   3'-GMP + H2O -> Guanosine + Phosphate  (periplasm)
   Genes: WP_046137455.1

9. Adenylate kinase (ADK1), EC 2.7.4.3
   AMP + ATP <-> 2 ADP  (cytosol)
   Genes: WP_046138389.1

10. Adentylate kinase (GTP) (ADK3), EC 2.7.4.4
   AMP + GTP <-> ADP + GDP  (cytosol)
   Genes: WP_046138389.1

11. Adenylate cyclase (ADNCYC), EC 4.6.1.1
   ATP -> CAMP + Diphosphate  (cytosol)

12. 3',5'-cyclic-nucleotide phosphodiesterase (PDE1), EC 3.1.4.53
   CAMP + H2O -> AMP + H+  (cytosol)
   Genes: WP_046137363.1 or WP_046139961.1 or WP_082092434.1

13. ADPribose diphosphatase (ADPRDP), EC 3.6.1.13
   ADPribose + H2O -> AMP + 2 H+ + Alpha-D-Ribose 5-phosphate  (cytosol)
   Genes: WP_046140839.1 or WP_082092423.1 or WP_082092681.1

14. AMP nucleosidase (AMPN), EC 3.2.2.4
   AMP + H2O -> Adenine + Alpha-D-Ribose 5-phosphate  (cytosol)
   Genes: WP_046138516.1

15. Adenine deaminase (ADD), EC 3.5.4.2
   Adenine + H+ + H2O -> Hypoxanthine + Ammonium  (cytosol)
   Genes: WP_046137362.1

16. Hypoxanthine dehydrogenase (HXAND), EC 1.17.1.4
   H2O + Hypoxanthine + NAD+ -> H+ + NADH + Xanthine  (cytosol)
   Genes: WP_046137353.1 and WP_046137354.1

17. Purine-nucleoside phosphorylase (Xanthosine) (PUNP7), EC 2.4.2.1
   Phosphate + Xanthosine <-> Alpha-D-Ribose 1-phosphate + Xanthine  (cytosol)
   Genes: WP_046139060.1 or WP_046139590.1

18. Purine-nucleoside phosphorylase (Adenosine) (PUNP1), EC 2.4.2.1
   Adenosine + Phosphate <-> Adenine + Alpha-D-Ribose 1-phosphate  (cytosol)
   Genes: WP_046139060.1 or WP_046139590.1

19. Adenine phosphoribosyltransferase (ADPT), EC 2.4.2.8
   Adenine + 5-Phospho-alpha-D-ribose 1-diphosphate -> AMP + Diphosphate  (cytosol)
   Genes: WP_046137412.1

20. Purine-nucleoside phosphorylase (Deoxyadenosine) (PUNP2), EC 2.4.2.1
   Deoxyadenosine + Phosphate <-> 2-Deoxy-D-ribose 1-phosphate + Adenine  (cytosol)
   Genes: WP_046139060.1 or WP_046139590.1

21. Deoxyuridine phosphorylase (DURIPP), EC 2.4.2.4
   Deoxyuridine + Phosphate <-> 2-Deoxy-D-ribose 1-phosphate + Uracil  (cytosol)
   Genes: WP_046139056.1 or WP_046139060.1 or WP_046139590.1

22. Purine-nucleoside phosphorylase (Deoxyguanosine) (PUNP4), EC 2.4.2.4
   Deoxyguanosine + Phosphate <-> 2-Deoxy-D-ribose 1-phosphate + Guanine  (cytosol)
   Genes: WP_046139060.1 or WP_046139590.1

23. Purine-nucleoside phosphorylase (Deoxyinosine) (PUNP6), EC 2.4.2.4
   Deoxyinosine + Phosphate <-> 2-Deoxy-D-ribose 1-phosphate + Hypoxanthine  (cytosol)
   Genes: WP_046139060.1 or WP_046139590.1

24. Thymidine phosphorylase (TMDPP), EC 2.4.2.4
   Phosphate + Thymidine <-> 2-Deoxy-D-ribose 1-phosphate + Thymine  (cytosol)
   Genes: WP_046139056.1

25. Hypoxanthine phosphoribosyltransferase (Hypoxanthine) (HXPRT), EC 2.4.2.8
   Hypoxanthine + 5-Phospho-alpha-D-ribose 1-diphosphate -> IMP + Diphosphate  (cytosol)
   Genes: WP_046138763.1 or WP_046139954.1

26. 5'-nucleotidase (IMP) (NTD11), EC 3.1.3.5
   H2O + IMP -> Inosine + Phosphate  (cytosol)
   Genes: WP_052726319.1

27. Inosine hydrolase (INSH), EC 3.2.2.8
   H2O + Inosine -> Hypoxanthine + D-Ribose  (cytosol)
   Genes: WP_046137541.1 or WP_046140171.1

28. Purine-nucleoside phosphorylase (Inosine) (PUNP5), EC 2.4.2.15
   Inosine + Phosphate <-> Hypoxanthine + Alpha-D-Ribose 1-phosphate  (cytosol)
   Genes: WP_046139060.1 or WP_046139590.1

29. Purine-nucleoside phosphorylase (Guanosine) (PUNP3), EC 2.4.2.15
   Guanosine + Phosphate <-> Guanine + Alpha-D-Ribose 1-phosphate  (cytosol)
   Genes: WP_046139060.1 or WP_046139590.1

30. Guanine deaminase (GUAD), EC 3.5.4.3
   Guanine + H+ + H2O -> Ammonium + Xanthine  (cytosol)
   Genes: WP_046137360.1

31. Xanthine dehydrogenase (XAND), EC 1.17.1.4
   H2O + NAD+ + Xanthine -> H+ + NADH + Urate  (cytosol)
   Genes: WP_046140189.1 or (WP_046137353.1 and WP_046137354.1)

32. Xanthine phosphoribosyltransferase (XPPT), EC 2.4.2.8
   5-Phospho-alpha-D-ribose 1-diphosphate + Xanthine -> Diphosphate + Xanthosine 5'-phosphate  (cytosol)
   Genes: WP_046138763.1

33. 5'-nucleotidase (XMP) (NTD10), EC 3.1.3.5
   H2O + Xanthosine 5'-phosphate -> Phosphate + Xanthosine  (cytosol)
   Genes: WP_046137455.1 or WP_052726319.1

34. Xanthosine hydrolase (XTSNH), EC 3.2.2.1
   H2O + Xanthosine -> D-Ribose + Xanthine  (cytosol)
   Genes: WP_046137541.1 or WP_046140171.1

35. Guanine phosphoribosyltransferase (GUAPRT), EC 2.4.2.8
   Guanine + 5-Phospho-alpha-D-ribose 1-diphosphate -> GMP + Diphosphate  (cytosol)
   Genes: WP_046138763.1 or WP_046139954.1

36. Guanylate kinase (GMP:ATP) (GK1), EC 2.7.4.8
   ATP + GMP <-> ADP + GDP  (cytosol)
   Genes: WP_082092538.1

37. 5'-nucleotidase (GMP) (NTD9), EC 3.1.3.5
   GMP + H2O -> Guanosine + Phosphate  (cytosol)
   Genes: WP_046137455.1 or WP_052726319.1

38. Uracil phosphoribosyltransferase (UPPRT), EC 2.4.2.9
   5-Phospho-alpha-D-ribose 1-diphosphate + Uracil -> Diphosphate + UMP  (cytosol)
   Genes: WP_046139054.1

39. 5'-nucleotidase (UMP) (NTD2), EC 3.1.3.5
   H2O + UMP -> Phosphate + Uridine  (cytosol)
   Genes: WP_046137455.1 or WP_046138739.1 or WP_046139186.1 or WP_052726319.1 or WP_082092766.1

40. Uridine kinase  ATPUridine (URIK1), EC 2.7.1.48
   ATP + Uridine -> ADP + H+ + UMP  (cytosol)
   Genes: WP_052726395.1

41. UMP kinase (UMPK), EC 2.7.4.4
   ATP + UMP <-> ADP + UDP  (cytosol)
   Genes: WP_046138435.1 or WP_046139378.1

42. Uridine kinase (GTP:Uridine) (URIK2), EC 2.7.1.48
   GTP + Uridine -> GDP + H+ + UMP  (cytosol)
   Genes: WP_052726395.1

43. ATP amine hydrolysis (spontaneous) (ATPHs), EC 3.5.4.18
   ATP + H+ + H2O -> ITP + Ammonium  (cytosol)
   Genes: none (spontaneous)

44. Adentylate kinase (ITP) (ADK4)
   AMP + ITP <-> ADP + IDP  (cytosol)
   Genes: WP_046138389.1

45. Nucleoside-triphosphatase (ITP) (NTP10), EC 3.6.1.5
   H2O + ITP -> H+ + IDP + Phosphate  (cytosol)
   Genes: WP_046137863.1

46. Nucleoside triphosphate pyrophosphorylase (itp) (NTPP9), EC 3.6.1.8
   H2O + ITP -> H+ + IMP + Diphosphate  (cytosol)
   Genes: WP_046139510.1

47. Cytosine deaminase (CSND), EC 3.5.4.1
   Cytosine + H+ + H2O -> Ammonium + Uracil  (cytosol)
   Genes: WP_046173287.1

48. Cytidylate kinase (CMP) (CYTK1), EC 2.7.4.25
   ATP + CMP <-> ADP + CDP  (cytosol)
   Genes: WP_046139378.1

49. Nucleoside-diphosphate kinase (ATP:CDP) (NDPK3), EC 2.7.4.6
   ATP + CDP <-> ADP + CTP  (cytosol)
   Genes: WP_046138100.1

50. Nucleoside-triphosphatase (CTP) (NTP5), EC 3.6.1.5
   CTP + H2O -> CDP + H+ + Phosphate  (cytosol)
   Genes: WP_046137863.1

51. Ribonucleoside-diphosphate reductase (CDP) (RNDR3), EC 1.17.4.1
   CDP + Reduced thioredoxin -> DCDP + H2O + Oxidized thioredoxin  (cytosol)
   Genes: WP_046139368.1 or WP_046140269.1 or (WP_046140540.1 and WP_046140653.1)

52. Cytidylate kinase (dCMP) (CYTK2), EC 2.7.4.25
   ATP + DCMP <-> ADP + DCDP  (cytosol)
   Genes: WP_046139378.1

53. Nucleoside-diphosphate kinase (ATP:dCDP) (NDPK7), EC 2.7.4.6
   ATP + DCDP <-> ADP + DCTP  (cytosol)
   Genes: WP_046138100.1

54. DCTP deaminase (DCTPD), EC 3.5.4.13
   DCTP + H+ + H2O -> DUTP + Ammonium  (cytosol)
   Genes: WP_046139244.1

55. DUTP diphosphatase (DUTPDP), EC 3.6.1.23
   DUTP + H2O -> DUMP + H+ + Diphosphate  (cytosol)
   Genes: WP_046139331.1

56. 5'-nucleotidase (dUMP) (NTD1), EC 3.1.3.89
   DUMP + H2O -> Deoxyuridine + Phosphate  (cytosol)
   Genes: WP_046137455.1 or WP_046138739.1 or WP_052726319.1 or WP_082092766.1

57. Deoxyuridine kinase (ATP:Deoxyuridine) (DURIK1), EC 2.7.1.21
   ATP + Deoxyuridine -> ADP + DUMP + H+  (cytosol)
   Genes: WP_046140632.1

58. Thymidylate synthase (TMDS), EC 2.1.1.45
   DUMP + 5,10-Methylenetetrahydrofolate -> 7,8-Dihydrofolate + DTMP  (cytosol)
   Genes: WP_046140520.1 or WP_046140538.1 or WP_052726445.1

59. DTMP kinase (DTMPK), EC 2.7.4.9
   ATP + DTMP <-> ADP + DTDP  (cytosol)
   Genes: WP_046138510.1

60. Nucleoside-diphosphate kinase (ATP:dTDP) (NDPK4), EC 2.7.4.6
   ATP + DTDP <-> ADP + DTTP  (cytosol)
   Genes: WP_046138100.1

61. Nucleoside triphosphate pyrophosphorylase (dttp) (NTPP7), EC 3.6.1.19
   DTTP + H2O -> DTMP + H+ + Diphosphate  (cytosol)
   Genes: WP_046138468.1

62. 5'-nucleotidase (dTMP) (NTD5), EC 3.1.3.89
   DTMP + H2O -> Phosphate + Thymidine  (cytosol)
   Genes: WP_046137455.1 or WP_046138739.1 or WP_052726319.1 or WP_082092766.1

63. Thymidine kinase (ATP:thymidine) (TMDK1), EC 2.7.1.21
   ATP + Thymidine -> ADP + DTMP + H+  (cytosol)
   Genes: WP_046140632.1

64. Uridylate kinase (dUMP) (URIDK2r), EC 2.7.4.9
   ATP + DUMP <-> ADP + DUDP  (cytosol)
   Genes: WP_046138435.1

65. Nucleoside-diphosphate kinase (ATP:dUDP) (NDPK6), EC 2.7.4.6
   ATP + DUDP <-> ADP + DUTP  (cytosol)
   Genes: WP_046138100.1

66. Nucleoside triphosphate pyrophosphorylase (dctp) (NTPP3), EC 3.6.1.65
   DCTP + H2O -> DCMP + H+ + Diphosphate  (cytosol)
   Genes: WP_046138468.1 or WP_046140839.1

67. 5'-nucleotidase (dCMP) (NTD3), EC 3.1.3.89
   DCMP + H2O -> Deoxycytidine + Phosphate  (cytosol)
   Genes: WP_046137455.1 or WP_052726319.1

68. Deoxycytidine deaminase (DCYTD), EC 3.5.4.5
   Deoxycytidine + H+ + H2O -> Deoxyuridine + Ammonium  (cytosol)
   Genes: WP_046139061.1

69. Ribonucleoside-diphosphate reductase (CDP) (glutaredoxin) (RNDR3b)
   CDP + Glutaredoxin (reduced) -> DCDP + Glutaredoxin (oxidized) + H2O  (cytosol)
   Genes: (WP_046137641.1 and WP_046140540.1 and WP_046140653.1) or (WP_046138810.1 and WP_046140540.1 and WP_046140653.1)

70. Nucleoside triphosphate pyrophosphorylase (ctp) (NTPP4), EC 3.6.1.8
   CTP + H2O -> CMP + H+ + Diphosphate  (cytosol)
   Genes: WP_046138468.1 or WP_046140839.1

71. Diguanylate cyclase (DGUNC)
   2 GTP -> 2 Diphosphate + Cyclic diguanosine monophosphate  (cytosol)
   Genes: WP_046137460.1 or WP_046137840.1 or WP_046137841.1 or WP_046138024.1 or WP_046138785.1 or WP_046139901.1 or WP_046140185.1 or WP_046140321.1 or WP_046140481.1 or WP_046140812.1 or WP_052726403.1 or WP_052726583.1 or WP_052726683.1 or WP_052952333.1 or WP_082092516.1 or WP_082092703.1

72. GTP amine hydrolysis (spontaneous) (GTPHs)
   GTP + H+ + H2O -> Ammonium + XTP  (cytosol)
   Genes: none (spontaneous)

73. Nucleoside triphosphate pyrophosphorylase (xtp) (NTPP11), EC 3.6.1.66
   H2O + XTP -> H+ + Diphosphate + Xanthosine 5'-phosphate  (cytosol)
   Genes: WP_046139510.1

74. Linear diguanylate phosphodiesterase (LDGUNPD)
   H2O + 5-Phosphoguanylyl(3->5)guanosine -> 2 GMP + H+  (cytosol)

75. Nucleoside-diphosphate kinase (ATP:GDP) (NDPK1), EC 2.7.4.6
   ATP + GDP <-> ADP + GTP  (cytosol)
   Genes: WP_046138100.1

76. Nucleoside-diphosphate kinase (ATP:UDP) (NDPK2), EC 2.7.4.6
   ATP + UDP <-> ADP + UTP  (cytosol)
   Genes: WP_046138100.1

77. Nucleoside triphosphate pyrophosphorylase (utp) (NTPP8), EC 3.6.1.8
   H2O + UTP -> H+ + Diphosphate + UMP  (cytosol)
   Genes: WP_046138468.1

78. Nicotinate-nucleotide adenylyltransferase (NNATr), EC 2.7.7.18
   ATP + H+ + Nicotinate D-ribonucleotide <-> Deamino-NAD+ + Diphosphate  (cytosol)
   Genes: WP_046139657.1

79. 5'-nucleotidase (CMP) (NTD4), EC 3.1.3.91
   CMP + H2O -> Cytidine + Phosphate  (cytosol)
   Genes: WP_046137455.1 or WP_046139186.1 or WP_052726319.1

80. Cytidine deaminase (CYTD), EC 3.5.4.5
   Cytidine + H+ + H2O -> Ammonium + Uridine  (cytosol)
   Genes: WP_046139061.1

81. ATP:cytidine 5'-phosphotransferase (CYTDK1), EC 2.7.1.48
   ATP + Cytidine -> ADP + CMP + H+  (cytosol)
   Genes: WP_052726395.1

82. Cytidine kinase (GTP) (CYTDK2), EC 2.7.1.48
   Cytidine + GTP -> CMP + GDP + H+  (cytosol)
   Genes: WP_052726395.1

83. 5'-nucleotidase (AMP) (NTD7), EC 3.1.3.5
   AMP + H2O -> Adenosine + Phosphate  (cytosol)
   Genes: WP_046137455.1 or WP_052726319.1

84. Adenosine kinase (ADNK1), EC 2.7.1.74
   Adenosine + ATP -> ADP + AMP + H+  (cytosol)
   Genes: WP_046138389.1 or WP_046139524.1

85. Nucleoside-triphosphatase (GTP) (NTP3), EC 3.6.5.6
   GTP + H2O -> GDP + H+ + Phosphate  (cytosol)
   Genes: WP_046137863.1

86. Nucleoside triphosphate pyrophosphorylase (gtp) (NTPP2), EC 3.6.1.8
   GTP + H2O -> GMP + H+ + Diphosphate  (cytosol)
   Genes: WP_046138468.1 or WP_046140839.1

87. Nucleoside triphosphate pyrophosphorylase (atp) (NTPP6), EC 3.6.1.8
   ATP + H2O -> AMP + H+ + Diphosphate  (cytosol)
   Genes: WP_046138468.1

88. Ribonucleoside-diphosphate reductase (ADP) (RNDR1), EC 1.17.4.1
   ADP + Reduced thioredoxin -> DADP + H2O + Oxidized thioredoxin  (cytosol)
   Genes: WP_046139368.1 or WP_046140269.1

89. Deoxyadenylate kinase (DADK), EC 2.7.4.3
   ATP + DAMP <-> ADP + DADP  (cytosol)
   Genes: WP_046138389.1

90. Nucleoside-diphosphate kinase (ATP:dADP) (NDPK8), EC 2.7.4.6
   ATP + DADP <-> ADP + DATP  (cytosol)
   Genes: WP_046138100.1

91. DATP amine hydrolysis (spontaneous) (DATPHs)
   DATP + H+ + H2O -> DITP + Ammonium  (cytosol)
   Genes: none (spontaneous)

92. Nucleoside triphosphate pyrophosphorylase (ditp) (NTPP10), EC 3.6.1.66
   DITP + H2O -> DIMP + H+ + Diphosphate  (cytosol)
   Genes: WP_046139510.1

93. 5'-nucleotidase (dIMP) (NTD12)
   DIMP + H2O -> Deoxyinosine + Phosphate  (cytosol)
   Genes: WP_052726319.1

94. Nucleoside triphosphate pyrophosphorylase (datp) (NTPP5), EC 3.6.1.19
   DATP + H2O -> DAMP + H+ + Diphosphate  (cytosol)
   Genes: WP_046138468.1

95. 5'-nucleotidase (dAMP) (NTD6), EC 3.1.3.89
   DAMP + H2O -> Deoxyadenosine + Phosphate  (cytosol)
   Genes: WP_046137455.1 or WP_052726319.1

96. Ribonucleoside-diphosphate reductase (ADP) (glutaredoxin) (RNDR1b)
   ADP + Glutaredoxin (reduced) -> DADP + Glutaredoxin (oxidized) + H2O  (cytosol)
   Genes: (WP_046137641.1 and WP_046140540.1 and WP_046140653.1) or (WP_046138810.1 and WP_046140540.1 and WP_046140653.1)

97. Ribonucleoside-diphosphate reductase (GDP) (RNDR2), EC 1.17.4.1
   GDP + Reduced thioredoxin -> DGDP + H2O + Oxidized thioredoxin  (cytosol)
   Genes: WP_046139368.1 or WP_046140269.1 or (WP_046140540.1 and WP_046140653.1)

98. Deoxyguanylate kinase (dGMP:ATP) (DGK1), EC 2.7.4.8
   ATP + DGMP <-> ADP + DGDP  (cytosol)
   Genes: WP_082092538.1

99. Nucleoside-diphosphate kinase (ATP:dGDP) (NDPK5), EC 2.7.4.6
   ATP + DGDP <-> ADP + DGTP  (cytosol)
   Genes: WP_046138100.1

100. Nucleoside triphosphate pyrophosphorylase (dgtp) (NTPP1), EC 3.6.1.19
   DGTP + H2O -> DGMP + H+ + Diphosphate  (cytosol)
   Genes: WP_046138468.1 or WP_046140839.1

101. 5'-nucleotidase (dGMP) (NTD8), EC 3.1.3.89
   DGMP + H2O -> Deoxyguanosine + Phosphate  (cytosol)
   Genes: WP_046137455.1 or WP_052726319.1

102. Nucleoside triphosphate tripolyhydrolase (NTPTP1), EC 3.1.5.1
   DGTP + H2O -> Deoxyguanosine + Inorganic triphosphate  (cytosol)
   Genes: WP_046138304.1 or WP_046140271.1

103. Ribonucleoside-diphosphate reductase (GDP) (glutaredoxin) (RNDR2b)
   GDP + Glutaredoxin (reduced) -> DGDP + Glutaredoxin (oxidized) + H2O  (cytosol)
   Genes: (WP_046137641.1 and WP_046140540.1 and WP_046140653.1) or (WP_046138810.1 and WP_046140540.1 and WP_046140653.1)

104. Ribonucleoside-diphosphate reductase (UDP) (RNDR4), EC 1.17.4.1
   Reduced thioredoxin + UDP -> DUDP + H2O + Oxidized thioredoxin  (cytosol)
   Genes: WP_046139368.1 or WP_046140269.1

105. Ribonucleoside-diphosphate reductase (UDP) (glutaredoxin) (RNDR4b)
   Glutaredoxin (reduced) + UDP -> DUDP + Glutaredoxin (oxidized) + H2O  (cytosol)
   Genes: (WP_046137641.1 and WP_046140540.1 and WP_046140653.1) or (WP_046138810.1 and WP_046140540.1 and WP_046140653.1)